Fatty acid beta-oxidation in Bradyrhizobium cajani

Class: Lipid metabolism. Proteins placed by automatic annotation (unreviewed entries).

Member: long-chain-acyl-CoA dehydrogenase (EC 1.3.8.8); medium-chain acyl-CoA dehydrogenase (EC 1.3.8.7). Genes: GPL20_13280 (A0A844T712)
  a long-chain 2,3-saturated fatty acyl-CoA + oxidized [electron-transfer flavoprotein] + H(+) = a long-chain (2E)-enoyl-CoA + reduced [electron-transfer flavoprotein] [RHEA:17721]
  a medium-chain 2,3-saturated fatty acyl-CoA + oxidized [electron-transfer flavoprotein] + H(+) = a medium-chain (2E)-enoyl-CoA + reduced [electron-transfer flavoprotein] [RHEA:14477]
Member: 3-hydroxyacyl-CoA dehydrogenase (EC 1.1.1.35). Genes: GPL20_13290 (A0A844T4G1), GPL20_35570 (A0A844TH49), GPL20_16625 (A0A844TJ63)
  a (3S)-3-hydroxyacyl-CoA + NAD(+) = a 3-oxoacyl-CoA + NADH + H(+) [RHEA:22432]
Other members. Genes: GPL20_07890 (A0A844T493)
